Mitosis

Organism: Lathyrus sativus
Source: Plant Reactome R-LST-9640713; GO: mitotic cell cycle (GO:0000278)

Inferred computationally, by protein orthology, from the curated rice pathway; names of forms and residue numbers follow that pathway's proteins.

Part of: Cell cycle
Sub-pathways:
- G1 phase (followed by: G1/S transition)
- G1/S transition (followed by: S phase)
- S phase

Members (sub-pathways included) (63): gene-LATHSAT_LOCUS10063, gene-LATHSAT_LOCUS10410, gene-LATHSAT_LOCUS10468, gene-LATHSAT_LOCUS12115, gene-LATHSAT_LOCUS1265, gene-LATHSAT_LOCUS1304, gene-LATHSAT_LOCUS13085, gene-LATHSAT_LOCUS14742, gene-LATHSAT_LOCUS15103, gene-LATHSAT_LOCUS15963, gene-LATHSAT_LOCUS16333, gene-LATHSAT_LOCUS16937, gene-LATHSAT_LOCUS17174, gene-LATHSAT_LOCUS1849, gene-LATHSAT_LOCUS19040, gene-LATHSAT_LOCUS19087, gene-LATHSAT_LOCUS19501, gene-LATHSAT_LOCUS19617, gene-LATHSAT_LOCUS20272, gene-LATHSAT_LOCUS20428, gene-LATHSAT_LOCUS20451, gene-LATHSAT_LOCUS20482, gene-LATHSAT_LOCUS20483, gene-LATHSAT_LOCUS20948, gene-LATHSAT_LOCUS21199, gene-LATHSAT_LOCUS21283, gene-LATHSAT_LOCUS22186, gene-LATHSAT_LOCUS22370, gene-LATHSAT_LOCUS2254, gene-LATHSAT_LOCUS2255, gene-LATHSAT_LOCUS22563, gene-LATHSAT_LOCUS23067, gene-LATHSAT_LOCUS24008, gene-LATHSAT_LOCUS25020, gene-LATHSAT_LOCUS25148, gene-LATHSAT_LOCUS26325, gene-LATHSAT_LOCUS26366, gene-LATHSAT_LOCUS2714, gene-LATHSAT_LOCUS27948, gene-LATHSAT_LOCUS28269, gene-LATHSAT_LOCUS28355, gene-LATHSAT_LOCUS28459, gene-LATHSAT_LOCUS28622, gene-LATHSAT_LOCUS28635, gene-LATHSAT_LOCUS28773, gene-LATHSAT_LOCUS29129, gene-LATHSAT_LOCUS29130, gene-LATHSAT_LOCUS30157, gene-LATHSAT_LOCUS30161, gene-LATHSAT_LOCUS30211, gene-LATHSAT_LOCUS30441, gene-LATHSAT_LOCUS30764, gene-LATHSAT_LOCUS31307, gene-LATHSAT_LOCUS3729, gene-LATHSAT_LOCUS3768, gene-LATHSAT_LOCUS3787, gene-LATHSAT_LOCUS3834, gene-LATHSAT_LOCUS4466, gene-LATHSAT_LOCUS6092, gene-LATHSAT_LOCUS6300, gene-LATHSAT_LOCUS6469, gene-LATHSAT_LOCUS6891, gene-LATHSAT_LOCUS8787